# Chromatin organisation > nucleosome remodeling > CHD chromatin remodeling activities

Organism: Glycine max
Source: MapMan bin assignment (PLAZA 5.0)

Chromatin organisation > nucleosome remodeling > CHD chromatin remodeling activities > CHD1-type chromatin remodeling factor (CHR5) (2):
- LOC100808039 (protein CHROMATIN REMODELING 5)
- LOC100792398 (protein CHROMATIN REMODELING 5)

Chromatin organisation > nucleosome remodeling > CHD chromatin remodeling activities > CHD3-type chromatin remodeling factor (PKL/PKR) (5):
LOC100790230, LOC100804203, LOC100793933, LOC100815815, LOC100779829

Identifier: 12.4.7
Parent bin: Chromatin organisation > nucleosome remodeling
Child terms with annotated genes: Chromatin organisation > nucleosome remodeling > CHD chromatin remodeling activities > CHD1-type chromatin remodeling factor (CHR5) (2); Chromatin organisation > nucleosome remodeling > CHD chromatin remodeling activities > CHD3-type chromatin remodeling factor (PKL/PKR) (5)
